Organism: Algibacter pectinivorans. Proteins placed by automatic annotation (unreviewed entries).

Member: beta-ketoacyl-[acyl-carrier-protein] synthase III (EC 2.3.1.180). Genes: fabH (SAMN04487987_102323, A0A1I1NIM2), fabH (SAMN04487987_10986, A0A1I1RBI5)
  malonyl-[ACP] + acetyl-CoA + H(+) = 3-oxobutanoyl-[ACP] + CO2 + CoA [RHEA:12080]
Member: 3-oxoacyl-[acyl-carrier-protein] reductase (EC 1.1.1.100). Genes: SAMN04487987_103434 (A0A1I1PKR1)
  a (3R)-hydroxyacyl-[ACP] + NADP(+) = a 3-oxoacyl-[ACP] + NADPH + H(+) [RHEA:17397]
Member: beta-ketoacyl-[acyl-carrier-protein] synthase I (EC 2.3.1.41); beta-ketoacyl-[acyl-carrier-protein] synthase II (EC 2.3.1.179). Genes: SAMN04487987_102368 (A0A1I1NKG5)
  a fatty acyl-[ACP] + malonyl-[ACP] + H(+) = a 3-oxoacyl-[ACP] + holo-[ACP] + CO2 [RHEA:22836]
  (9Z)-hexadecenoyl-[ACP] + malonyl-[ACP] + H(+) = 3-oxo-(11Z)-octadecenoyl-[ACP] + holo-[ACP] + CO2 [RHEA:55040]
Other members. Genes: acpP (SAMN04487987_102367, A0A1I1NJU6), SAMN04487987_102324 (A0A1I1NP65)

Pathway: fatty acid biosynthesis (lipid metabolism) in Algibacter pectinivorans.
